Lactobacillus amylotrophicus DSM 20534 (Tjmoutinho/Lactobacillus): Transport
Organism: Amylolactobacillus amylotrophicus DSM 20534
87 reactions and 45 genes.
The model file names no subsystems; reactions are grouped by the subsystem or pathway that their identifiers have in BiGG, VMH, KEGG or MetaCyc, so a group may be only a fragment of its pathway.

1. L-methionine R-oxide transport via ABC system (rxn05614_c)
   H2O [cytosol] + ATP [cytosol] + L-methionine R-oxide [extracellular] => ADP [cytosol] + Phosphate [cytosol] + H+ [cytosol] + L-methionine R-oxide [cytosol]
   Genes: 1423722_._3_._peg_._1248 and 1423722_._3_._peg_._1250

2. Lead (Pb+2) ABC transporter (rxn10344_c)
   H2O [cytosol] + ATP [cytosol] + Pb [cytosol] => ADP [cytosol] + Phosphate [cytosol] + H+ [cytosol] + Pb [extracellular]
   Genes: 1423722_._3_._peg_._1228 or 1423722_._3_._peg_._537

3. oligopeptide-transporting ATPase (rxn05542_c), EC 3.6.3.23, 3.A.1.5.-
   H2O [cytosol] + ATP [cytosol] + L-alanylglycine [extracellular] => ADP [cytosol] + Phosphate [cytosol] + H+ [cytosol] + L-alanylglycine [cytosol]
   Genes: (1423722_._3_._peg_._1215 or 1423722_._3_._peg_._797) or (1423722_._3_._peg_._1217 or 1423722_._3_._peg_._799) or (1423722_._3_._peg_._1216 or 1423722_._3_._peg_._798) or (1423722_._3_._peg_._1219 or 1423722_._3_._peg_._1278 or 1423722_._3_._peg_._60 or 1423722_._3_._peg_._801)

4. Dipeptide transport via ABC system (ala-thr) (rxn05545_c), EC 3.A.1.5.-
   H2O [cytosol] + ATP [cytosol] + ala-L-Thr-L [extracellular] => ADP [cytosol] + Phosphate [cytosol] + H+ [cytosol] + ala-L-Thr-L [cytosol]
   Genes: (1423722_._3_._peg_._1215 or 1423722_._3_._peg_._797) or (1423722_._3_._peg_._1217 or 1423722_._3_._peg_._799) or (1423722_._3_._peg_._1216 or 1423722_._3_._peg_._798) or (1423722_._3_._peg_._1219 or 1423722_._3_._peg_._1278 or 1423722_._3_._peg_._60 or 1423722_._3_._peg_._801)

5. phosphate ABC transporter permease protein (rxn11268_c)
   PPi [cytosol] + H+ [cytosol] => PPi [extracellular] + H+ [extracellular]
   Genes: 1423722_._3_._peg_._377

6. Dipeptide transport via ABC system (ala-glu) (rxn05541_c), EC 3.A.1.5.-
   H2O [cytosol] + ATP [cytosol] + ala-L-glu-L [extracellular] => ADP [cytosol] + Phosphate [cytosol] + H+ [cytosol] + ala-L-glu-L [cytosol]
   Genes: (1423722_._3_._peg_._1215 or 1423722_._3_._peg_._797) or (1423722_._3_._peg_._1217 or 1423722_._3_._peg_._799) or (1423722_._3_._peg_._1216 or 1423722_._3_._peg_._798) or (1423722_._3_._peg_._1219 or 1423722_._3_._peg_._1278 or 1423722_._3_._peg_._60 or 1423722_._3_._peg_._801)

7. salicin transport via PEP:Pyr PTS (rxn05647_c)
   Phosphoenolpyruvate [cytosol] + Salicin [extracellular] <=> Pyruvate [cytosol] + Salicin-6P [cytosol]
   Genes: 1423722_._3_._peg_._539

8. D-glucosamine transport via PEP:Pyr PTS (rxn05569_c)
   Phosphoenolpyruvate [cytosol] + GLUM [extracellular] <=> Pyruvate [cytosol] + D-Glucosamine phosphate [cytosol]
   Genes: 1423722_._3_._peg_._539

9. D-fructose transport via PEP:Pyr PTS (rxn05560_c)
   Phosphoenolpyruvate [cytosol] + D-Fructose [extracellular] <=> Pyruvate [cytosol] + D-fructose-1-phosphate [cytosol]
   Genes: 1423722_._3_._peg_._1124 and 1423722_._3_._peg_._1124 and 1423722_._3_._peg_._1124 and 1423722_._3_._peg_._539

10. mannitol transport via PEP:Pyr PTS (rxn05617_c)
   Phosphoenolpyruvate [cytosol] + D-Mannitol [extracellular] <=> Pyruvate [cytosol] + D-mannitol-1-phosphate [cytosol]
   Genes: 1423722_._3_._peg_._539

11. maltose transport via PEP:Pyr PTS (rxn05607_c)
   Phosphoenolpyruvate [cytosol] + Maltose [extracellular] <=> Pyruvate [cytosol] + maltose-6-phosphate [cytosol]
   Genes: 1423722_._3_._peg_._539

12. sucrose transport via PEP:Pyr PTS (rxn05655_c)
   Phosphoenolpyruvate [cytosol] + Sucrose [extracellular] <=> Pyruvate [cytosol] + 6-Phosphosucrose [cytosol]
   Genes: 1423722_._3_._peg_._539

13. Galactitol transport via PEP:Pyr PTS (rxn05567_c)
   Phosphoenolpyruvate [cytosol] + Dulcose [extracellular] <=> Pyruvate [cytosol] + Galactitol 1-phosphate [cytosol]
   Genes: 1423722_._3_._peg_._539

14. N-Acetyl-D-glucosamine transport via PEP:Pyr PTS (rxn05485_c)
   Phosphoenolpyruvate [cytosol] + N-Acetyl-D-glucosamine [extracellular] <=> Pyruvate [cytosol] + N-Acetyl-D-glucosamine 6-phosphate [cytosol]
   Genes: 1423722_._3_._peg_._539

15. arbutin transport via PEP:Pyr PTS (rxn05501_c)
   Phosphoenolpyruvate [cytosol] + Ursin [extracellular] <=> Pyruvate [cytosol] + Arbutin-6P [cytosol]
   Genes: 1423722_._3_._peg_._539

16. D-sorbitol transport via PEP:Pyr PTS (rxn10184_c)
   Phosphoenolpyruvate [cytosol] + Sorbitol [extracellular] <=> Pyruvate [cytosol] + Sorbitol 6-phosphate [cytosol]
   Genes: 1423722_._3_._peg_._539

17. D-mannose transport via PEP:Pyr PTS (rxn05610_c)
   Phosphoenolpyruvate [cytosol] + D-Mannose [extracellular] <=> Pyruvate [cytosol] + D-mannose-6-phosphate [cytosol]
   Genes: 1423722_._3_._peg_._386 or (1423722_._3_._peg_._387 and 1423722_._3_._peg_._388 and 1423722_._3_._peg_._388 and 1423722_._3_._peg_._539)

18. D-glucose transport via PEP:Pyr PTS (rxn05226_c)
   D-Glucose [extracellular] + Phosphoenolpyruvate [cytosol] <=> Pyruvate [cytosol] + D-glucose-6-phosphate [cytosol]
   Genes: 1423722_._3_._peg_._539

19. trehalose transport via PEP:Pyr PTS (rxn02005_c)
   Phosphoenolpyruvate [cytosol] + TRHL [extracellular] <=> Pyruvate [cytosol] + Trehalose 6-phosphate [cytosol]
   Genes: 1423722_._3_._peg_._539

20. cellobiose transport via PEP:Pyr PTS (rxn05518_c)
   Phosphoenolpyruvate [cytosol] + CELB [extracellular] <=> Pyruvate [cytosol] + cellobiose 6-phoshate [cytosol]
   Genes: 1423722_._3_._peg_._567 or 1423722_._3_._peg_._647 or 1423722_._3_._peg_._648 or 1423722_._3_._peg_._649

21. Cadmium-translocating P-type ATPase (rxn05516_c), EC 3.6.3.3, 3.6.3.46, 3.A.3.-.-
   H2O [cytosol] + ATP [cytosol] + Cd2+ [cytosol] => ADP [cytosol] + Phosphate [cytosol] + H+ [cytosol] + Cd2+ [extracellular]
   Genes: 1423722_._3_._peg_._1228 or 1423722_._3_._peg_._537

22. H2Ot5 (rxn05319_c)
   H2O [cytosol] => H2O [extracellular]

23. oligopeptide-transporting ATPase (rxn05539_c), EC 3.6.3.23, 3.A.1.5.-
   H2O [cytosol] + ATP [cytosol] + Cys-Gly [extracellular] => ADP [cytosol] + Phosphate [cytosol] + H+ [cytosol] + Cys-Gly [cytosol]
   Genes: (1423722_._3_._peg_._1215 or 1423722_._3_._peg_._797) or (1423722_._3_._peg_._1217 or 1423722_._3_._peg_._799) or (1423722_._3_._peg_._1216 or 1423722_._3_._peg_._798) or (1423722_._3_._peg_._1219 or 1423722_._3_._peg_._1278 or 1423722_._3_._peg_._60 or 1423722_._3_._peg_._801)

24. oligopeptide-transporting ATPase (rxn05535_c), EC 3.6.3.23, 3.A.1.5.-
   H2O [cytosol] + ATP [cytosol] + Gly-Met [extracellular] => ADP [cytosol] + Phosphate [cytosol] + H+ [cytosol] + Gly-Met [cytosol]
   Genes: (1423722_._3_._peg_._1215 or 1423722_._3_._peg_._797) or (1423722_._3_._peg_._1217 or 1423722_._3_._peg_._799) or (1423722_._3_._peg_._1216 or 1423722_._3_._peg_._798) or (1423722_._3_._peg_._1219 or 1423722_._3_._peg_._1278 or 1423722_._3_._peg_._60 or 1423722_._3_._peg_._801)

25. phosphate-transporting ATPase (rxn05145_c), EC 3.6.3.27, 3.A.1.7.-, 7.3.2.1
   H2O [cytosol] + ATP [cytosol] + Phosphate [extracellular] <=> ADP [cytosol] + 2 Phosphate [cytosol] + H+ [cytosol]
   Genes: (1423722_._3_._peg_._494 or 1423722_._3_._peg_._495 or 1423722_._3_._peg_._614 or 1423722_._3_._peg_._615) and (1423722_._3_._peg_._496 or 1423722_._3_._peg_._613) and (1423722_._3_._peg_._497 or 1423722_._3_._peg_._612) and (1423722_._3_._peg_._498 or 1423722_._3_._peg_._611)

26. nonpolar-amino-acid-transporting ATPase (rxn05219_c), EC 3.6.3.22
   H2O [cytosol] + ATP [cytosol] + L-Methionine [extracellular] => ADP [cytosol] + Phosphate [cytosol] + L-Methionine [cytosol] + H+ [cytosol]
   Genes: 1423722_._3_._peg_._1248 and 1423722_._3_._peg_._1250

27. zinc transport via ABC system (rxn05150_c), EC 3.A.1.15.-, 7.2.2.s
   H2O [cytosol] + ATP [cytosol] + Zn2+ [extracellular] => ADP [cytosol] + Phosphate [cytosol] + Zn2+ [cytosol] + H+ [cytosol]
   Genes: 1423722_._3_._peg_._1118

28. oligopeptide-transporting ATPase (rxn05533_c), EC 3.6.3.23, 3.A.1.5.-
   H2O [cytosol] + ATP [cytosol] + ala-L-asp-L [extracellular] => ADP [cytosol] + Phosphate [cytosol] + H+ [cytosol] + ala-L-asp-L [cytosol]
   Genes: (1423722_._3_._peg_._1215 or 1423722_._3_._peg_._797) or (1423722_._3_._peg_._1217 or 1423722_._3_._peg_._799) or (1423722_._3_._peg_._1216 or 1423722_._3_._peg_._798) or (1423722_._3_._peg_._1219 or 1423722_._3_._peg_._1278 or 1423722_._3_._peg_._60 or 1423722_._3_._peg_._801)

29. Gly-Phe ABC transporters (rxn12850_c), EC 3.A.1.5.-
   H2O [cytosol] + ATP [cytosol] + Gly-Phe [extracellular] => ADP [cytosol] + Phosphate [cytosol] + H+ [cytosol] + Gly-Phe [cytosol]
   Genes: (1423722_._3_._peg_._1215 or 1423722_._3_._peg_._797) or (1423722_._3_._peg_._1217 or 1423722_._3_._peg_._799) or (1423722_._3_._peg_._1216 or 1423722_._3_._peg_._798) or (1423722_._3_._peg_._1219 or 1423722_._3_._peg_._1278 or 1423722_._3_._peg_._60 or 1423722_._3_._peg_._801)

30. D-methionine transport via ABC system (rxn05183_c), EC 7.4.2.j
   H2O [cytosol] + ATP [cytosol] + D-Methionine [extracellular] => ADP [cytosol] + Phosphate [cytosol] + H+ [cytosol] + D-Methionine [cytosol]
   Genes: 1423722_._3_._peg_._1248 and 1423722_._3_._peg_._1250

31. Butyro-betaine ABC transport (rxn05193_c)
   H2O [cytosol] + ATP [cytosol] + Butyro-betaine [extracellular] => ADP [cytosol] + Phosphate [cytosol] + H+ [cytosol] + Butyro-betaine [cytosol]
   Genes: 1423722_._3_._peg_._837 and 1423722_._3_._peg_._838 and 1423722_._3_._peg_._838

32. Gly-Cys ABC transporters (rxn12848_c), EC 3.A.1.5.-
   H2O [cytosol] + ATP [cytosol] + Gly-Cys [extracellular] => ADP [cytosol] + Phosphate [cytosol] + H+ [cytosol] + Gly-Cys [cytosol]
   Genes: (1423722_._3_._peg_._1215 or 1423722_._3_._peg_._797) or (1423722_._3_._peg_._1217 or 1423722_._3_._peg_._799) or (1423722_._3_._peg_._1216 or 1423722_._3_._peg_._798) or (1423722_._3_._peg_._1219 or 1423722_._3_._peg_._1278 or 1423722_._3_._peg_._60 or 1423722_._3_._peg_._801)

33. Xanthine ion-coupled transport (rxn05202_c), EC 2.A.40.-.-
   H+ [extracellular] + XAN [extracellular] <=> H+ [cytosol] + XAN [cytosol]
   Genes: 1423722_._3_._peg_._1611

34. oligopeptide-transporting ATPase (rxn05547_c), EC 3.6.3.23, 3.A.1.5.-
   H2O [cytosol] + ATP [cytosol] + Gly-Gln [extracellular] => ADP [cytosol] + Phosphate [cytosol] + H+ [cytosol] + Gly-Gln [cytosol]
   Genes: (1423722_._3_._peg_._1215 or 1423722_._3_._peg_._797) or (1423722_._3_._peg_._1217 or 1423722_._3_._peg_._799) or (1423722_._3_._peg_._1216 or 1423722_._3_._peg_._798) or (1423722_._3_._peg_._1219 or 1423722_._3_._peg_._1278 or 1423722_._3_._peg_._60 or 1423722_._3_._peg_._801)

35. Glycine betaine transport via ABC system (rxn05181_c), EC 3.A.1.12.-
   H2O [cytosol] + ATP [cytosol] + BET [extracellular] => ADP [cytosol] + Phosphate [cytosol] + H+ [cytosol] + BET [cytosol]
   Genes: (1423722_._3_._peg_._837 and 1423722_._3_._peg_._838 and 1423722_._3_._peg_._838) or 1423722_._3_._peg_._837

36. Inorganic phosphate transporter (rxn05312_c), EC 2.A.20.-.-
   Phosphate [cytosol] + H+ [cytosol] => Phosphate [extracellular] + H+ [extracellular]
   Genes: 1423722_._3_._peg_._377

37. Gly-Try ABC transporters (rxn12851_c), EC 3.A.1.5.-
   H2O [cytosol] + ATP [cytosol] + Gly-Tyr [extracellular] => ADP [cytosol] + Phosphate [cytosol] + H+ [cytosol] + Gly-Tyr [cytosol]
   Genes: (1423722_._3_._peg_._1215 or 1423722_._3_._peg_._797) or (1423722_._3_._peg_._1217 or 1423722_._3_._peg_._799) or (1423722_._3_._peg_._1216 or 1423722_._3_._peg_._798) or (1423722_._3_._peg_._1219 or 1423722_._3_._peg_._1278 or 1423722_._3_._peg_._60 or 1423722_._3_._peg_._801)

38. ATP phosphohydrolase (ferric-ion-transporting) (rxn05195_c), EC 3.6.3.30, 7.2.2.e
   H2O [cytosol] + ATP [cytosol] + fe3 [extracellular] => ADP [cytosol] + Phosphate [cytosol] + H+ [cytosol] + fe3 [cytosol]

39. Proton sodium antiport (rxn05209_c)
   H+ [cytosol] + Na+ [extracellular] <=> H+ [extracellular] + Na+ [cytosol]
   Genes: 1423722_._3_._peg_._1227 or 1423722_._3_._peg_._448 or 1423722_._3_._peg_._448

40. manganese transport in via proton symport (rxn05618_c), EC 2.A.55.-.-
   Mn2+ [extracellular] + H+ [extracellular] => Mn2+ [cytosol] + H+ [cytosol]
   Genes: 1423722_._3_._peg_._903

41. cobalt transport in/out via permease (no H+) (rxn10474_c)
   Co2+ [cytosol] <=> Co2+ [extracellular]
   Genes: 1423722_._3_._peg_._209

42. arsenobetaine transport in via ABC system (rxn05504_c)
   H2O [cytosol] + ATP [cytosol] + ARSENOBETAINE [extracellular] => ADP [cytosol] + Phosphate [cytosol] + H+ [cytosol] + ARSENOBETAINE [cytosol]
   Genes: 1423722_._3_._peg_._837 and 1423722_._3_._peg_._838 and 1423722_._3_._peg_._838

43. L-methionine S-oxide transport via ABC system (rxn05613_c)
   H2O [cytosol] + ATP [cytosol] + L-Methionine S-oxide [extracellular] => ADP [cytosol] + Phosphate [cytosol] + H+ [cytosol] + L-Methionine S-oxide [cytosol]
   Genes: 1423722_._3_._peg_._1248 and 1423722_._3_._peg_._1250

44. Mercury (Hg+2) ABC transporter (rxn10343_c)
   H2O [cytosol] + ATP [cytosol] + Hg2+ [cytosol] => ADP [cytosol] + Phosphate [cytosol] + H+ [cytosol] + Hg2+ [extracellular]
   Genes: 1423722_._3_._peg_._1228 or 1423722_._3_._peg_._537

45. oligopeptide-transporting ATPase (rxn05544_c), EC 3.6.3.23, 3.A.1.5.-
   H2O [cytosol] + ATP [cytosol] + Ala-Leu [extracellular] => ADP [cytosol] + Phosphate [cytosol] + H+ [cytosol] + Ala-Leu [cytosol]
   Genes: (1423722_._3_._peg_._1215 or 1423722_._3_._peg_._797) or (1423722_._3_._peg_._1217 or 1423722_._3_._peg_._799) or (1423722_._3_._peg_._1216 or 1423722_._3_._peg_._798) or (1423722_._3_._peg_._1219 or 1423722_._3_._peg_._1278 or 1423722_._3_._peg_._60 or 1423722_._3_._peg_._801)

46. oligopeptide-transporting ATPase (rxn05537_c), EC 3.6.3.23
   H2O [cytosol] + ATP [cytosol] + gly-asp-L [extracellular] => ADP [cytosol] + Phosphate [cytosol] + H+ [cytosol] + gly-asp-L [cytosol]
   Genes: (1423722_._3_._peg_._1215 or 1423722_._3_._peg_._797) or (1423722_._3_._peg_._1217 or 1423722_._3_._peg_._799) or (1423722_._3_._peg_._1216 or 1423722_._3_._peg_._798) or (1423722_._3_._peg_._1219 or 1423722_._3_._peg_._1278 or 1423722_._3_._peg_._60 or 1423722_._3_._peg_._801)

47. Hypoxanthine ion-coupled transport (rxn05201_c)
   H+ [extracellular] + HYXN [extracellular] <=> H+ [cytosol] + HYXN [cytosol]
   Genes: 1423722_._3_._peg_._1208 or 1423722_._3_._peg_._1444

48. Crotono-betaine ABC transport (rxn05192_c)
   H2O [cytosol] + ATP [cytosol] + crotonobetaine [extracellular] => ADP [cytosol] + Phosphate [cytosol] + H+ [cytosol] + crotonobetaine [cytosol]
   Genes: 1423722_._3_._peg_._837 and 1423722_._3_._peg_._838 and 1423722_._3_._peg_._838

49. Dipeptide transport via ABC system (gly-pro-L) (rxn05538_c), EC 3.A.1.5.-
   H2O [cytosol] + ATP [cytosol] + gly-pro-L [extracellular] => ADP [cytosol] + Phosphate [cytosol] + H+ [cytosol] + gly-pro-L [cytosol]
   Genes: (1423722_._3_._peg_._1215 or 1423722_._3_._peg_._797) or (1423722_._3_._peg_._1217 or 1423722_._3_._peg_._799) or (1423722_._3_._peg_._1216 or 1423722_._3_._peg_._798) or (1423722_._3_._peg_._1219 or 1423722_._3_._peg_._1278 or 1423722_._3_._peg_._60 or 1423722_._3_._peg_._801)

50. Gly-Leu ABC transporters (rxn12849_c), EC 3.A.1.5.-
   H2O [cytosol] + ATP [cytosol] + Gly-Leu [extracellular] => ADP [cytosol] + Phosphate [cytosol] + H+ [cytosol] + Gly-Leu [cytosol]
   Genes: (1423722_._3_._peg_._1215 or 1423722_._3_._peg_._797) or (1423722_._3_._peg_._1217 or 1423722_._3_._peg_._799) or (1423722_._3_._peg_._1216 or 1423722_._3_._peg_._798) or (1423722_._3_._peg_._1219 or 1423722_._3_._peg_._1278 or 1423722_._3_._peg_._60 or 1423722_._3_._peg_._801)

51. O2 transport via diffusion (rxn05468_c)
   O2 [extracellular] <=> O2 [cytosol]

52. Dipeptide transport via ABC system (gly-glu) (rxn05534_c)
   H2O [cytosol] + ATP [cytosol] + gly-glu-L [extracellular] => ADP [cytosol] + Phosphate [cytosol] + H+ [cytosol] + gly-glu-L [cytosol]
   Genes: (1423722_._3_._peg_._1215 or 1423722_._3_._peg_._797) or (1423722_._3_._peg_._1217 or 1423722_._3_._peg_._799) or (1423722_._3_._peg_._1216 or 1423722_._3_._peg_._798) or (1423722_._3_._peg_._1219 or 1423722_._3_._peg_._1278 or 1423722_._3_._peg_._60 or 1423722_._3_._peg_._801)

53. oligopeptide-transporting ATPase (rxn05540_c), EC 3.6.3.23, 3.A.1.5.-
   H2O [cytosol] + ATP [cytosol] + Ala-Gln [extracellular] => ADP [cytosol] + Phosphate [cytosol] + H+ [cytosol] + Ala-Gln [cytosol]
   Genes: (1423722_._3_._peg_._1215 or 1423722_._3_._peg_._797) or (1423722_._3_._peg_._1217 or 1423722_._3_._peg_._799) or (1423722_._3_._peg_._1216 or 1423722_._3_._peg_._798) or (1423722_._3_._peg_._1219 or 1423722_._3_._peg_._1278 or 1423722_._3_._peg_._60 or 1423722_._3_._peg_._801)

54. Uracil permease (rxn05197_c), EC 2.A.40.-.-
   H+ [extracellular] + Uracil [extracellular] <=> H+ [cytosol] + Uracil [cytosol]
   Genes: 1423722_._3_._peg_._217

55. Dipeptide transport via ABC system (met-ala) (rxn05536_c), EC 3.A.1.5.-
   H2O [cytosol] + ATP [cytosol] + met-L-ala-L [extracellular] => ADP [cytosol] + Phosphate [cytosol] + H+ [cytosol] + met-L-ala-L [cytosol]
   Genes: (1423722_._3_._peg_._1215 or 1423722_._3_._peg_._797) or (1423722_._3_._peg_._1217 or 1423722_._3_._peg_._799) or (1423722_._3_._peg_._1216 or 1423722_._3_._peg_._798) or (1423722_._3_._peg_._1219 or 1423722_._3_._peg_._1278 or 1423722_._3_._peg_._60 or 1423722_._3_._peg_._801)

56. Dipeptide transport via ABC system (gly-asn) (rxn05546_c), EC 3.A.1.5.-
   H2O [cytosol] + ATP [cytosol] + gly-asn-L [extracellular] => ADP [cytosol] + Phosphate [cytosol] + H+ [cytosol] + gly-asn-L [cytosol]
   Genes: (1423722_._3_._peg_._1215 or 1423722_._3_._peg_._797) or (1423722_._3_._peg_._1217 or 1423722_._3_._peg_._799) or (1423722_._3_._peg_._1216 or 1423722_._3_._peg_._798) or (1423722_._3_._peg_._1219 or 1423722_._3_._peg_._1278 or 1423722_._3_._peg_._60 or 1423722_._3_._peg_._801)

57. oligopeptide-transporting ATPase (rxn05543_c), EC 3.6.3.23, 3.A.1.5.-
   H2O [cytosol] + ATP [cytosol] + Ala-His [extracellular] => ADP [cytosol] + Phosphate [cytosol] + H+ [cytosol] + Ala-His [cytosol]
   Genes: (1423722_._3_._peg_._1215 or 1423722_._3_._peg_._797) or (1423722_._3_._peg_._1217 or 1423722_._3_._peg_._799) or (1423722_._3_._peg_._1216 or 1423722_._3_._peg_._798) or (1423722_._3_._peg_._1219 or 1423722_._3_._peg_._1278 or 1423722_._3_._peg_._60 or 1423722_._3_._peg_._801)

58. CO2 transporter via diffusion (rxn05467_c)
   CO2 [extracellular] <=> CO2 [cytosol]

59. riboflavin transport in via proton symport (rxn05645_c)
   H+ [extracellular] + Riboflavin [extracellular] => H+ [cytosol] + Riboflavin [cytosol]

60. Menaquinone transport (rxn12664_c)
   Menaquinone 7 [extracellular] => Menaquinone 7 [cytosol]

61. Dephospho-CoA transporter (rxn13781_c)
   2 H+ [extracellular] + Dephospho-CoA [extracellular] => 2 H+ [cytosol] + Dephospho-CoA [cytosol]

62. Guanosine ion-coupled transport (rxn05204_c)
   H+ [extracellular] + Guanosine [extracellular] => H+ [cytosol] + Guanosine [cytosol]

63. Nucleoside transport (GTP) (rxn12663_c)
   GTP [extracellular] => GTP [cytosol]

64. ADNt2r (rxn05318_c)
   H+ [extracellular] + Adenosine [extracellular] => H+ [cytosol] + Adenosine [cytosol]

65. chlorideion transport out via diffusion (rxn10473_c)
   Cl- [extracellular] => Cl- [cytosol]

66. M-diaminopimelic acid ABC transport (rxn10145_c), EC 7.4.2.-
   H2O [cytosol] + ATP [cytosol] + meso-2,6-Diaminopimelate [extracellular] => ADP [cytosol] + Phosphate [cytosol] + H+ [cytosol] + meso-2,6-Diaminopimelate [cytosol]

67. Transport of putrescine, extracellular (rxn05687_c)
   H+ [extracellular] + Putrescine [extracellular] => H+ [cytosol] + Putrescine [cytosol]

68. L-tryptophan transport in via proton symport (rxn05663_c), EC 2.A.3.1.-
   L-Tryptophan [extracellular] + H+ [extracellular] => L-Tryptophan [cytosol] + H+ [cytosol]

69. L-lysine reversible transport via proton symport (rxn09674_c)
   L-Lysine [extracellular] + H+ [extracellular] => L-Lysine [cytosol] + H+ [cytosol]

70. CoA transporter (rxn10832_c)
   CoA [extracellular] => CoA [cytosol]

71. folate transport via proton simport (rxn05255_c)
   H+ [extracellular] + Folate [extracellular] => H+ [cytosol] + Folate [cytosol]

72. sulfate transport in via proton symport (rxn05651_c), EC 2.A.53.-.-
   Sulfate [extracellular] + H+ [extracellular] => Sulfate [cytosol] + H+ [cytosol]

73. ammonium transport out via K+ antiport (rxn10868_c)
   NH3 [cytosol] + K+ [extracellular] => NH3 [extracellular] + K+ [cytosol]

74. L-valine transport in via proton symport (rxn05669_c)
   H+ [extracellular] + L-Valine [extracellular] => H+ [cytosol] + L-Valine [cytosol]

75. calcium transport in/out via proton antiporter (rxn05514_c), EC 2.A.19.-.-
   Ca2+ [extracellular] + H+ [cytosol] => Ca2+ [cytosol] + H+ [extracellular]

76. Thiamine transporter (rxn09657_c)
   H+ [extracellular] + Thiamin [extracellular] => H+ [cytosol] + Thiamin [cytosol]

77. Branched chain amino acid:H+ symporter (Isoleucine) (rxn05244_c)
   H+ [extracellular] + L-Isoleucine [extracellular] => H+ [cytosol] + L-Isoleucine [cytosol]

78. Octadecanoate transport via proton symport (rxn10161_c)
   H+ [extracellular] + ocdca [extracellular] => H+ [cytosol] + ocdca [cytosol]

79. NADH dehydrogenase (demethylmenaquinone-8 & 2.8 protons) (rxn10124_c), EC 1.6.5.3
   NAD [cytosol] + 2.8 H+ [extracellular] + 2-Demethylmenaquinol 8 [cytosol] => NADH [cytosol] + 3.8 H+ [cytosol] + 2-Demethylmenaquinone 8 [cytosol]

80. ARGt2 (rxn05303_c)
   L-Arginine [extracellular] + H+ [extracellular] => L-Arginine [cytosol] + H+ [cytosol]

81. NADP transporter (rxn13360_c)
   NADP [extracellular] => NADP [cytosol]

82. Heme transport via ABC system (rxn05148_c)
   H2O [cytosol] + ATP [cytosol] + Heme [extracellular] => ADP [cytosol] + Phosphate [cytosol] + Heme [cytosol] + H+ [cytosol]

83. spermidine transport via ABC system (rxn05175_c), EC 3.6.3.31
   H2O [cytosol] + ATP [cytosol] + Spermidine [extracellular] => ADP [cytosol] + Phosphate [cytosol] + H+ [cytosol] + Spermidine [cytosol]

84. Copper transport via ABC system (rxn10481_c)
   H2O [cytosol] + ATP [cytosol] + Cu2+ [extracellular] => ADP [cytosol] + Phosphate [cytosol] + Cu2+ [cytosol] + H+ [cytosol]
   Genes: 1423722_._3_._peg_._1228 or 1423722_._3_._peg_._537

85. Copper-transporting ATPase (rxn05528_c), EC 3.6.3.-, 3.6.3.4, 3.A.3.-.-
   H2O [cytosol] + ATP [cytosol] + Cu2+ [cytosol] => ADP [cytosol] + Phosphate [cytosol] + Cu2+ [extracellular] + H+ [cytosol]
   Genes: 1423722_._3_._peg_._1228 or 1423722_._3_._peg_._537

86. Mg2+-importing ATPase (rxn10571_c), EC 3.6.3.2, 7.2.2.m
   H2O [cytosol] + ATP [cytosol] + Mg [extracellular] => ADP [cytosol] + Phosphate [cytosol] + H+ [cytosol] + Mg [cytosol]

87. magnesium transport in/out via permease (no H+) (rxn05616_c), EC 1.A.35.-.-
   Mg [cytosol] <=> Mg [extracellular]
   Genes: 1423722_._3_._peg_._209